A KEGG organism pathway
Organism: Phycisphaera mikurensis (Prokaryotes > Bacteria > Planctomycetota > Phycisphaera)
Projected from a reference pathway through KEGG orthologs, so not all of it need apply to this organism.

[Genes]
  secY (PSMK_28990): preprotein translocase SecY subunit [K03076]
  secE (PSMK_08330): putative preprotein translocase SecE subunit [K03073]
  secG (PSMK_05140): putative protein-export membrane protein SecG [K03075]
  secD_secF (PSMK_23630): putative protein-export membrane protein SecD/SecF [K12257]
  PSMK_23640: YajC family protein [K03210]
  oxaA (PSMK_15440): inner membrane protein OxaA [K03217]
  secA (PSMK_15730): protein translocase subunit SecA [K03070; EC 7.4.2.8]
  secA (PSMK_16510): protein translocase subunit SecA [K03070; EC 7.4.2.8]
  ffh (PSMK_30760): signal recognition particle protein [K03106; EC 3.6.5.4]
  PSMK_srp0010: bacterial signal recognition particle RNA [K01983]
  ftsY (PSMK_00390): cell division protein FtsY [K03110]
  PSMK_22730: putative Sec-independent translocation protein [K03116]
  tatC (PSMK_07850): putative Sec-independent protein translocase protein TatC [K03118]
  lepB (PSMK_28600): signal peptidase I [K03100; EC 3.4.21.89]
  lspA (PSMK_25120): lipoprotein signal peptidase [K03101; EC 3.4.23.36]

The pathway described above: Protein export - Phycisphaera mikurensis
KEGG pathway phm03060
Class: Genetic Information Processing > Folding, sorting and degradation
